Chromatin organisation > chromatin structure > DNA bridging
Cenchrus purpureus, MapMan bin assignment (PLAZA 5.0)

Identifier: 12.1.2
Parent bin: Chromatin organisation > chromatin structure
Child terms with annotated genes: Chromatin organisation > chromatin structure > DNA bridging > linker histone (H1) (9)

Chromatin organisation > chromatin structure > DNA bridging > linker histone (H1) (9):
- GWHGAORA009477
- GWHGAORA009501
- GWHGAORA017523
- GWHGAORA020051
- GWHGAORA021771
- GWHGAORA046894
- GWHGAORA050545
- GWHGAORA053800
- GWHGAORA062755
